Peroxisomal fatty acid beta-oxidation in Colletotrichum fructicola Nara gc5

Class: Lipid metabolism. Proteins placed by automatic annotation (unreviewed entries).

Member: acyl-CoA oxidase (EC 1.3.3.6). Genes: ACX1 (CGGC5_v013004, L2FS39)
  a 2,3-saturated acyl-CoA + O2 = a (2E)-enoyl-CoA + H2O2 [RHEA:38959]
Other members. Genes: ACOX1 (CGGC5_v006966, A0A7J6J4K9)
